DNA replication in Scedosporium apiospermum

Class: Genetic information processing. Proteins placed by automatic annotation (unreviewed entries).

Member: ribonucleoside-diphosphate reductase (EC 1.17.4.1). Genes: SAPIO_CDS0250 (A0A084GHU8)
  a 2'-deoxyribonucleoside 5'-diphosphate + [thioredoxin]-disulfide + H2O = a ribonucleoside 5'-diphosphate + [thioredoxin]-dithiol [RHEA:23252]
